TPI targets
Solanum lycopersicum, PlantRegMap

Transcription factor gene: Solyc06g059970.2
Product: floral homeotic protein PISTILLATA-like
Method: promoter motif matches that lie in conserved elements or pass the FunTFBS conservation filter

Targets with a functional binding site (FunTFBS) (67):
BL3, ftsH6, rpl33, Solyc01g007450.1, Solyc01g008680.2, Solyc01g009560.1, Solyc01g068030.2, Solyc01g081020.1, Solyc01g090440.2, Solyc01g106730.1, Solyc01g107410.2, Solyc02g030450.2, Solyc02g067980.2, Solyc02g072230.2, Solyc02g080620.2, Solyc02g091330.2, Solyc03g007820.2, Solyc03g034380.1, Solyc03g043750.2, Solyc03g043810.1, Solyc03g043830.1, Solyc03g043840.1, Solyc03g059470.1, Solyc03g095330.2, Solyc03g114430.1,
Solyc03g123490.1, Solyc04g005840.1, Solyc04g025110.1, Solyc04g047820.1, Solyc04g077510.2, Solyc05g005200.2, Solyc05g014740.1, Solyc05g018600.2, Solyc05g025890.1, Solyc05g026460.1, Solyc06g069450.2, Solyc06g082080.2, Solyc07g005950.2, Solyc07g044770.1, Solyc07g065940.1, Solyc07g066300.2, Solyc08g013900.2, Solyc08g067390.2, Solyc08g068080.2, Solyc08g068740.1, Solyc08g079600.2, Solyc08g080850.2, Solyc09g007470.1, Solyc09g011330.1, Solyc09g014550.2,
Solyc09g018310.2, Solyc09g063070.2, Solyc09g065010.2, Solyc09g065660.2, Solyc09g089560.2, Solyc09g092510.2, Solyc10g007030.1, Solyc10g074590.1, Solyc10g079600.1, Solyc10g079820.1, Solyc11g010870.1, Solyc11g020790.1, Solyc11g068800.1, Solyc11g073260.1, Solyc12g017820.1, Solyc12g041970.1, Solyc12g042830.1

Targets with a motif in a conserved element (328):
Solyc02g085610.2, Solyc09g063010.2, Solyc04g017880.1, Solyc10g044550.1, Solyc02g062360.2, Solyc01g103190.2, Solyc09g056300.1, Solyc06g069410.2, Solyc08g028900.1, Solyc03g007880.1, Solyc04g039800.1, Solyc08g080400.1, Solyc04g077420.2, Solyc02g086860.2, Solyc02g011900.1, Solyc02g070000.2, Solyc00g244290.1, Solyc10g008880.2, Solyc10g078270.1, Solyc12g035780.1, Solyc07g045340.2, Solyc07g006590.1, Solyc07g045140.2, Solyc08g068760.1, Solyc05g013140.2,
Solyc08g080100.2, Solyc11g012520.1, Solyc03g112300.2, Solyc02g083200.2, Solyc10g018990.1, Solyc09g018480.1, Solyc07g054590.1, Solyc09g007360.2, Solyc12g019120.1, Solyc00g023590.2, Solyc07g056290.1, Solyc02g084620.2, Solyc07g056270.2, Solyc02g011890.1, Solyc03g034200.2, Solyc01g014000.1, Solyc03g033260.2, Solyc04g078300.2, Solyc01g081100.1, Solyc11g056320.1, Solyc07g042260.2, Solyc01g065770.1, Solyc01g103210.2, Solyc09g092330.1, Solyc07g009490.2,
Solyc02g030560.1, Solyc10g038190.1, Solyc09g061460.1, Solyc11g005870.1, Solyc04g082990.2, Solyc03g111590.2, Solyc04g077760.1, Solyc06g011450.1, Solyc10g085100.1, Solyc05g009340.1, Solyc07g027020.2, Solyc03g115570.1, Solyc08g077820.2, Solyc09g065070.1, Solyc04g017850.1, Solyc11g021260.1, Solyc00g244280.1, Solyc11g013030.1, Solyc09g091410.1, Solyc03g115950.2, TPS1, Solyc05g054790.1, Solyc10g051050.1, TRM26b, Solyc01g067840.2,
Solyc12g097060.1, Solyc06g036110.1, Solyc09g089890.1, Solyc11g008080.1, Solyc09g061330.1, Solyc11g007350.1, Solyc04g049940.2, Solyc03g098290.2, Solyc11g045100.1, Solyc06g073110.2, Solyc01g091740.2, Solyc06g061030.2, Solyc10g081350.1, Solyc03g097740.1, Solyc01g100640.2, Solyc11g073190.1, Solyc12g017850.1, Solyc09g092370.1, Solyc02g030580.1, Solyc03g121610.2, Solyc03g111100.1, Solyc10g085010.1, Solyc07g021230.1, Solyc04g071490.2, Solyc07g005140.2,
Solyc12g049190.1, Solyc03g094000.2, Solyc04g051020.1, Solyc02g014800.1, INT4, Solyc00g014790.2, Solyc07g005510.2, Solyc01g111590.2, Solyc12g036570.1, Solyc06g071660.1, Solyc03g058250.1, Solyc01g016870.1, Solyc06g005230.1, Solyc12g042010.1, Solyc03g096620.1, Solyc12g062650.1, Solyc02g089310.1, Solyc03g019850.2, Solyc00g021650.1, Solyc06g008470.1, Solyc03g007540.2, Solyc01g093970.2, Solyc01g005830.2, Solyc01g107340.2, MPK9,
Solyc10g078400.1, Solyc06g043020.1, Solyc01g017340.1, Solyc12g087940.1, Solyc07g045250.1, Solyc03g123720.2, Solyc05g015510.2, Solyc01g017360.1, Solyc03g053000.2, Solyc01g081550.1, Solyc07g055000.1, Solyc04g074650.2, Solyc10g078960.1, Solyc10g076930.1, Solyc11g007100.1, Solyc03g058260.1, Solyc11g067070.1, Solyc07g056400.1, Solyc07g053650.2, Solyc05g013700.2, Solyc07g041550.2, Solyc07g032610.1, Solyc01g097510.2, Solyc01g106720.1, Solyc12g014130.1,
Solyc08g007030.2, Solyc06g083820.2, Solyc01g104730.2, Solyc11g021120.1, Solyc01g058420.1, Solyc07g064360.1, Solyc02g021420.2, Solyc12g009150.1, Solyc08g075940.2, Solyc02g080230.2, Solyc04g081970.2, Solyc01g067340.1, Solyc08g062940.2, Solyc10g044780.1, Solyc04g017800.1, Solyc04g073940.2, Solyc12g096670.1, CLV1, Solyc11g021220.1, Solyc04g050000.1, Solyc06g048710.1, Solyc01g090390.1, cycD3, PSY2, Solyc06g084040.2,
Solyc04g064610.2, Solyc01g106460.2, Solyc11g062280.1, Solyc12g098740.1, Solyc11g069300.1, Solyc02g090850.2, Solyc03g118970.2, TCP16, Solyc09g082830.2, Solyc01g007570.2, Solyc01g091430.1, Solyc12g008390.1, Solyc04g072570.2, Solyc07g042770.1, Solyc00g013180.1, Solyc02g092050.2, Solyc09g098550.2, Solyc06g043210.1, Solyc01g016930.1, Solyc01g010400.1, Solyc10g084990.1, Solyc03g121010.2, Solyc03g115160.2, Solyc03g083240.2, Solyc11g006710.1,
Solyc09g025280.1, Solyc01g097370.1, Solyc11g065090.1, Solyc07g042780.1, Solyc12g035720.1, Solyc03g123940.1, Solyc10g017950.1, Solyc05g006350.1, Solyc01g058220.1, ccs52B, SSR1, Solyc01g094040.2, Solyc04g007590.1, Solyc08g006020.2, Solyc11g030830.1, Solyc03g119330.2, Solyc09g082400.1, Solyc01g007870.2, Solyc08g067320.1, Solyc01g107010.2, Solyc09g075640.2, Solyc00g007100.2, Solyc05g042020.1, Solyc01g079130.1, Solyc08g066330.1,
Solyc01g017120.1, Solyc05g054780.1, Solyc11g021110.1, Solyc09g092200.1, Solyc10g078310.1, Solyc01g081540.2, Solyc05g011880.1, Solyc01g067220.1, Solyc09g074780.2, Solyc06g074590.1, Solyc10g045610.1, Xpo1, Solyc09g005380.1, Solyc06g011590.1, Solyc12g099910.1, Solyc06g009580.1, Solyc12g008770.1, Solyc05g008630.2, Solyc06g083720.1, Solyc09g050070.1, Solyc01g108120.2, Solyc08g061520.2, Solyc08g077460.2, Solyc12g076350.1, Solyc11g065210.1,
Solyc01g096850.2, Solyc05g009130.2, Solyc04g056510.1, Solyc05g045750.1, Solyc12g005840.1, EOL1, Solyc05g047420.2, Solyc12g039210.1, Solyc06g068980.2, Solyc02g072160.2, Solyc01g013970.1, Solyc05g045760.1, Solyc04g056530.1, Solyc02g087570.1, Solyc08g075060.2, Solyc04g049260.1, Solyc08g067330.1, Solyc02g071200.2, Solyc11g006770.1, Solyc04g007830.2, Solyc12g035730.1, DEF, Solyc08g068750.1, Solyc03g098270.1, Solyc11g007390.1,
Solyc12g010800.1, Solyc01g008800.1, Solyc09g008810.2, Solyc07g053160.2, Solyc02g030200.1, Solyc05g023980.1, Solyc04g017780.1, Solyc09g005340.2, Solyc01g100240.2, Solyc11g013220.1, Solyc11g021270.1, Solyc11g042800.1, Solyc08g028950.1, Solyc01g005190.1, Solyc06g082660.2, Solyc11g012670.1, OFP5, Solyc01g103200.2, Solyc02g063140.2, Solyc10g062210.1, Solyc00g019630.1, Solyc10g009210.2, Solyc03g120760.2, Solyc00g170210.2, Solyc01g095900.2,
Solyc12g036440.1, Solyc05g046300.2, Solyc10g080570.1, Solyc07g063650.2, Solyc11g073250.1, Solyc01g016920.1, Solyc02g084540.2, Solyc00g112190.2, Solyc11g021160.1, Solyc01g080880.2, Solyc06g008750.1, Solyc03g113880.2, Solyc06g060540.2, Solyc10g048180.1, Solyc03g062710.2, Solyc12g036870.1, CTR1, Solyc12g062450.1, Solyc09g015930.2, Solyc01g007990.2, CRY2, Solyc01g098600.2, Solyc07g044740.1, Solyc09g098290.2, Solyc05g013710.2,
Solyc01g007270.1, Solyc09g075270.1, DAD1
